Coenzyme A biosynthesis in Legionella tucsonensis

Class: Cofactor biosynthesis. Proteins placed by automatic annotation (unreviewed entries).

Sub-pathway: CoA from (R)-pantothenate
Step 1 of 5: pantothenate kinase (EC 2.7.1.33). Genes: coaX (Ltuc_1925, A0A0W0ZYA9)
  (R)-pantothenate + ATP = (R)-4'-phosphopantothenate + ADP + H(+) [RHEA:16373]
Step 3 of 5: phosphopantothenoylcysteine decarboxylase (EC 4.1.1.36); phosphopantothenate--cysteine ligase (CTP) (EC 6.3.2.5). Genes: dfp (Ltuc_2650, A0A0W0ZQ25)
  N-[(R)-4-phosphopantothenoyl]-L-cysteine + H(+) = (R)-4'-phosphopantetheine + CO2 [RHEA:16793]
  (R)-4'-phosphopantothenate + L-cysteine + CTP = N-[(R)-4-phosphopantothenoyl]-L-cysteine + CMP + diphosphate + H(+) [RHEA:19397]
Step 4 of 5: pantetheine-phosphate adenylyltransferase (EC 2.7.7.3). Genes: coaD (Ltuc_2692, A0A0W0ZQ19)
  (R)-4'-phosphopantetheine + ATP + H(+) = 3'-dephospho-CoA + diphosphate [RHEA:19801]
Step 5 of 5: dephospho-CoA kinase (EC 2.7.1.24). Genes: coaE (Ltuc_1055, A0A0W0ZVU4)
  3'-dephospho-CoA + ATP = ADP + CoA + H(+) [RHEA:18245]
